One subsystem of AGORA2 Staphylococcus succinus subsp casei DSM 15096, a genome-scale metabolic model of Staphylococcus succinus subsp casei DSM 15096, version 2.01: 8 reactions and 9 genes.

1. 1-pyrroline-5-carboxylate dehydrogenase, EC 1.5.1.12
   1-Pyrroline-5-carboxylate + 2 H2O + NAD+ => L-glutamate + H+ + NADH  (cytosol)
   Genes: CD110_RS02325

2. 4-aminobutyrate transaminase, EC 2.6.1.19
   4-Aminobutanoate + 2-Oxoglutarate <=> L-glutamate + Succinic semialdehyde  (cytosol)
   Genes: CD110_RS10655

3. Glutamine Synthetase, EC 6.3.1.2
   ATP + L-glutamate + Ammonium => ADP + L-glutamine + H+ + phosphate  (cytosol)
   Genes: CD110_RS05025

4. L-Glutamate:NADP+ oxidoreductase (transaminating), EC 1.4.1.13
   2 L-glutamate + NADP+ <=> 2-Oxoglutarate + L-glutamine + H+ + NADPH  (cytosol)
   Genes: CD110_RS02460 and CD110_RS02465

5. D-alanine transaminase, EC 2.6.1.21
   2-Oxoglutarate + D-alanine <=> D-Glutamate + Pyruvate  (cytosol)
   Genes: CD110_RS08470

6. glutamate racemase, EC 5.1.1.3
   D-Glutamate <=> L-glutamate  (cytosol)
   Genes: CD110_RS11815

7. glutamate dehydrogenase (NAD), EC 1.4.1.4
   L-glutamate + H2O + NAD+ => 2-Oxoglutarate + H+ + NADH + Ammonium  (cytosol)
   Genes: CD110_RS00295 or CD110_RS03120

8. 1-pyrroline-5-carboxylate dehydrogenase, EC 1.5.1.12
   L-Glutamate 5-semialdehyde + H2O + NAD+ => L-glutamate + 2 H+ + NADH  (cytosol)
   Genes: CD110_RS02325

Subsystem: Glutamate metabolism